Organism: Arabidopsis thaliana
Source: MapMan bin assignment (MapMan store resource 532)

Genes assigned to this bin (1):
- SEC10

MapMan bin: Vesicle trafficking > exocytic trafficking > Exocyst complex > component SEC10
Identifier: 22.4.1.6
Parent bin: Vesicle trafficking > exocytic trafficking > Exocyst complex
